Protein modification > phosphorylation > TKL protein kinase superfamily > LRR-VIII protein kinase families
Manihot esculenta, MapMan bin assignment (MapMan store resource 540)

Identifier: 18.4.1.8
Parent bin: Protein modification > phosphorylation > TKL protein kinase superfamily
Child terms with annotated genes: Protein modification > phosphorylation > TKL protein kinase superfamily > LRR-VIII protein kinase families > protein kinase (LRR-VIII-1) (9); Protein modification > phosphorylation > TKL protein kinase superfamily > LRR-VIII protein kinase families > protein kinase (LRR-VIII-2) (15)

Protein modification > phosphorylation > TKL protein kinase superfamily > LRR-VIII protein kinase families > protein kinase (LRR-VIII-1) (9):
- LOC110600025 (leucine-rich repeat receptor protein kinase HPCA1)
- LOC110607162 (probable LRR receptor-like serine/threonine-protein kinase At1g06840)
- LOC110620359 (leucine-rich repeat receptor protein kinase HPCA1)
- LOC110617372 (leucine-rich repeat receptor protein kinase HPCA1)
- LOC110620125 (probable LRR receptor-like serine/threonine-protein kinase At1g06840)
- LOC110620645 (probable LRR receptor-like serine/threonine-protein kinase At5g37450)
- LOC110609233 (probable LRR receptor-like serine/threonine-protein kinase At1g06840)
- LOC110609234 (probable LRR receptor-like serine/threonine-protein kinase At1g06840)
- LOC110621985 (leucine-rich repeat receptor protein kinase HPCA1)

Protein modification > phosphorylation > TKL protein kinase superfamily > LRR-VIII protein kinase families > protein kinase (LRR-VIII-2) (15):
- manes.16g044500
- LOC110605179 (probable LRR receptor-like serine/threonine-protein kinase At1g53420)
- LOC110604051 (probable LRR receptor-like serine/threonine-protein kinase RFK1)
- LOC110603752 (probable leucine-rich repeat receptor-like serine/threonine-protein kinase At3g14840)
- LOC110600207 (probable LRR receptor-like serine/threonine-protein kinase At1g07650)
- LOC110611354 (probable LRR receptor-like serine/threonine-protein kinase At1g53430)
- LOC110604049 (probable LRR receptor-like serine/threonine-protein kinase RFK1)
- manes.03g092300
- LOC110603621 (probable LRR receptor-like serine/threonine-protein kinase At1g56140)
- LOC110617304 (probable LRR receptor-like serine/threonine-protein kinase At1g56140)
- LOC110613733 (probable leucine-rich repeat receptor-like serine/threonine-protein kinase At3g14840)
- LOC110617548 (probable LRR receptor-like serine/threonine-protein kinase At1g56140)
- LOC110612070 (probable LRR receptor-like serine/threonine-protein kinase At1g56140)
- LOC110611355 (probable leucine-rich repeat receptor-like serine/threonine-protein kinase At3g14840)
- LOC110605178 (probable LRR receptor-like serine/threonine-protein kinase At1g07650)
